# Chemical carcinogenesis - DNA adducts - Equus przewalskii (Przewalski's horse)
KEGG pathway epz05204
Organism: Equus przewalskii (Przewalski's horse) (Eukaryotes > Animals > Mammals > Perissodactyla)
Projected from a reference pathway through KEGG orthologs, so not all of it need apply to this organism.
Class: Human Diseases > Cancer: overview

It has been estimated that exposure to environmental chemical carcinogens may contribute significantly to the causation of a sizable fraction, perhaps a majority, of human cancers. Human carcinogens act through a variety of genotoxic and non-genotoxic mechanisms. Genotoxic carcinogens can attack biological macromolecules such as DNA and RNA either directly or indirectly through metabolism, resulting in the formation of adducts with these macromolecules. If DNA adducts escape cellular repair mechanisms and persist, they may lead to miscoding, resulting in permanent mutations. Mutations cause an undefined number of cell changes, translated into aberrant protein expression and in changes in cell cycle control.

## Genes
103548815: carbonyl reductase [NADPH] 1-like [K00079; EC 1.1.1.184, 1.1.1.189, 1.1.1.197]
103548838: carbonyl reductase [NADPH] 1-like [K00079; EC 1.1.1.184, 1.1.1.189, 1.1.1.197]
103540532: arylamine N-acetyltransferase 1 [K00622; EC 2.3.1.5]
103542078: glucuronosyltransferase [K00699; EC 2.4.1.17]
103542079: glucuronosyltransferase [K00699; EC 2.4.1.17]
103543749: UDP-glucuronosyltransferase 1-10-like [K00699; EC 2.4.1.17]
103555982: UDP-glucuronosyltransferase 1-10-like [K00699; EC 2.4.1.17]
103557632: UDP-glucuronosyltransferase 2B31-like [K00699; EC 2.4.1.17]
103557633: glucuronosyltransferase [K00699; EC 2.4.1.17]
103557635: UDP-glucuronosyltransferase 2B4-like [K00699; EC 2.4.1.17]
103557636: UDP-glucuronosyltransferase 2B31-like [K00699; EC 2.4.1.17]
103562723: UDP-glucuronosyltransferase 2C1-like [K00699; EC 2.4.1.17]
103562724: UDP-glucuronosyltransferase 2C1-like [K00699; EC 2.4.1.17]
103562727: UDP-glucuronosyltransferase 2C1-like [K00699; EC 2.4.1.17]
103565309: UDP-glucuronosyltransferase 2C1-like [K00699; EC 2.4.1.17]
103565311: UDP-glucuronosyltransferase 2A3-like [K00699; EC 2.4.1.17]
103567068: UDP-glucuronosyltransferase 2C1-like [K00699; EC 2.4.1.17]
UGT1A1 (103567365): UDP glucuronosyltransferase family 1 member A1 [K00699; EC 2.4.1.17]
103544102: glutathione S-transferase A3-like [K00799; EC 2.5.1.18]
103544321: glutathione S-transferase A2-like [K00799; EC 2.5.1.18]
103544337: glutathione S-transferase A1-like [K00799; EC 2.5.1.18]
MGST1 (103544485): microsomal glutathione S-transferase 1 [K00799; EC 2.5.1.18]
MGST3 (103547342): microsomal glutathione S-transferase 3 [K00799; EC 2.5.1.18]
GSTO1 (103549793): glutathione S-transferase omega 1 [K00799; EC 2.5.1.18]
GSTO2 (103549794): glutathione S-transferase omega 2 [K00799; EC 2.5.1.18]
MGST2 (103551021): microsomal glutathione S-transferase 2 [K00799; EC 2.5.1.18]
103553247: glutathione S-transferase A4-like [K00799; EC 2.5.1.18]
GSTA4 (103553249): glutathione S-transferase alpha 4 [K00799; EC 2.5.1.18]
GSTM3 (103557534): glutathione S-transferase mu 3 [K00799; EC 2.5.1.18]
GSTM4 (103557535): glutathione S-transferase mu 4 [K00799; EC 2.5.1.18]
103557536: glutathione S-transferase Mu 1-like [K00799; EC 2.5.1.18]
103557537: glutathione S-transferase Mu 2 [K00799; EC 2.5.1.18]
103557993: glutathione S-transferase A1-like [K00799; EC 2.5.1.18]
GSTA1 (103557994): glutathione S-transferase A1-like [K00799; EC 2.5.1.18]
103560741: microsomal glutathione S-transferase 1-like [K00799; EC 2.5.1.18]
103561728: glutathione S-transferase theta-4 [K00799; EC 2.5.1.18]
103561732: glutathione S-transferase theta-1-like [K00799; EC 2.5.1.18]
139073301: glutathione S-transferase theta-1 isoform X1 [K00799; EC 2.5.1.18]
103547177: aryl sulfotransferase [K01014; EC 2.8.2.1]
EPHX1 (103543505): epoxide hydrolase 1 [K01253; EC 3.3.2.9]
HPGDS (103552392): hematopoietic prostaglandin [K04097; EC 5.3.99.2, 2.5.1.18]
CYP1A1 (103552317): cytochrome P450 1A1 [K07408; EC 1.14.14.1]
CYP1A2 (103552315): cytochrome P450 1A2-like [K07409; EC 1.14.14.1]
CYP1B1 (103548412): cytochrome P450 1B1 [K07410; EC 1.14.14.1]
103555431: cytochrome P450 2C21-like [K07413; EC 1.14.14.1]
103555432: cytochrome P450 2C21-like [K07413; EC 1.14.14.1]
103559687: cytochrome P450 2C42-like [K07413; EC 1.14.14.1]
103559691: cytochrome P450 2C19-like [K07413; EC 1.14.14.1]
103563727: cytochrome P450 2C18 [K07413; EC 1.14.14.1]
103564575: cytochrome P450 2C42-like [K07413; EC 1.14.14.1]
CYP2E1 (103556383): cytochrome P450 2E1 [K07415; EC 1.14.14.-]
103542550: cytochrome P450 3A12-like [K07424; EC 1.14.14.1]
103564390: cytochrome P450 3A12-like [K07424; EC 1.14.14.1]
103564391: cytochrome P450 3A12 [K07424; EC 1.14.14.1]
103564392: cytochrome P450 3A12-like [K07424; EC 1.14.14.1]
103566374: cytochrome P450 3A12-like [K07424; EC 1.14.14.1]
103566375: cytochrome P450 3A12-like [K07424; EC 1.14.14.1]
103544219: bile salt sulfotransferase-like [K11822; EC 2.8.2.14]
103545059: bile salt sulfotransferase-like [K11822; EC 2.8.2.14]
103555781: bile salt sulfotransferase-like [K11822; EC 2.8.2.14]
103555782: bile salt sulfotransferase-like [K11822; EC 2.8.2.14]
SULT2A1 (103555784): sulfotransferase family 2A member 1 [K11822; EC 2.8.2.14]
103567536: bile salt sulfotransferase-like [K11822; EC 2.8.2.14]
PTGS2 (103547078): prostaglandin-endoperoxide synthase 2 [K11987; EC 1.14.99.1]
GSTK1 (103562806): glutathione S-transferase kappa 1 [K13299; EC 2.5.1.18]
HSD11B1 (103548673): hydroxysteroid 11-beta dehydrogenase 1 [K15680; EC 1.1.1.146]
103543521: glutathione S-transferase P [K23790; EC 2.5.1.18]
GSTP1 (103560039): glutathione S-transferase P-like [K23790; EC 2.5.1.18]
